# Carbapenem biosynthesis - Pseudochrobactrum sp. XF203
KEGG pathway psxf00332
Organism: Pseudochrobactrum sp. XF203 (Prokaryotes > Bacteria > Alphaproteobacteria > Pseudochrobactrum)
Genes are placed on KEGG's reference pathway by orthology. The organism may not use every step.
Class: Metabolism > Biosynthesis of other secondary metabolites

Reactions:
- L-Glutamate => L-Glutamyl 5-phosphate. ATP + L-Glutamate <=> ADP + L-Glutamyl 5-phosphate (R00239, EC 2.7.2.11). Catalysed by glutamate 5-kinase: proB (LDL70_13845).
- L-Glutamyl 5-phosphate => L-Glutamate 5-semialdehyde. L-Glutamate 5-semialdehyde + Orthophosphate + NADP+ <=> L-Glutamyl 5-phosphate + NADPH + H+ (R03313, EC 1.2.1.41). Catalysed by glutamate-5-semialdehyde dehydrogenase: LDL70_13840.
